Gene set: GLYCOSYLTRANSFERASES_GT59
Species: Gossypium arboreum
Database: PlantGSEA
Description: GT59 GlycosylTransferases

Genes (2):
Cotton_A_12040, Cotton_A_30197
